RGPD2: predicted functional interactions
Reactome functional interaction network. Organism: Homo sapiens.

- RGPD2 has a predicted functional interaction (classifier score) with RANBP1 (0.88), RGPD1 (0.90), RGPD3 (0.90), RGPD4 (0.90), RGPD8 (0.90).